Serine biosynthesis in Halorhabdus tiamatea SARL4B

Genome GCF_000470655.1 (Euryarchaeota); 3 of 4 orthologous groups present.

- SerA, Phosphoglycerate dehydrogenase (COG0111; EC 1.1.1.95): HTIA_RS03285 (WP_008527868.1, 326 aa), HTIA_RS06090 (WP_008525551.1, 520 aa), HTIA_RS07645 (WP_008527710.1, 526 aa)
  (2R)-3-phosphoglycerate + NAD(+) = 3-phosphooxypyruvate + NADH + H(+)
- SerB, Phosphoserine phosphatase (COG0560; EC 3.1.3.3): HTIA_RS02070 (WP_008527451.1, 210 aa)
  (1) O-phospho-L-serine + H2O = L-serine + phosphate. (2) O-phospho-D-serine + H2O = D-serine + phosphate
- GlyA, Glycine/serine hydroxymethyltransferase (COG0112; EC 2.1.2.1): HTIA_RS12655 (WP_008524123.1, 415 aa)
  (6R)-5,10-methylene-5,6,7,8-tetrahydrofolate + glycine + H2O = (6S)-5,6,7,8-tetrahydrofolate + L-serine
Not found in this genome: SerC (COG1932)
